Glutathione metabolism in Patiriisocius marinus

Class: Sulfur metabolism. Proteins placed by automatic annotation (unreviewed entries).

Member: glutathione gamma-glutamate hydrolase (EC 3.4.19.13); gamma-glutamyltransferase (EC 2.3.2.2). Genes: ggt (ULMA_11810, A0A5J4J003)
  an S-substituted glutathione + H2O = an S-substituted L-cysteinylglycine + L-glutamate [RHEA:59468]
  glutathione + H2O = L-cysteinylglycine + L-glutamate [RHEA:28807]
  an N-terminal (5-L-glutamyl)-[peptide] + an alpha-amino acid = 5-L-glutamyl amino acid + an N-terminal L-alpha-aminoacyl-[peptide] [RHEA:23904]
